# Foxo6
Organism: Rattus norvegicus (translated from human by orthology)
Identifier: A0A8I6A2S2

Regulation collected from pathway and interaction resources:
- Akt1 (RAC-alpha serine/threonine-protein kinase) inhibits Foxo6 [Reactome, SIGNOR; PMID 18394876, 21798082]
- A0A8I6GCP2 inhibits Foxo6 [SIGNOR; PMID 19188143]
- Dyrk1a inhibits Foxo6 [SIGNOR; PMID 19188143]
- Signalling regulators without a cited paper, each activates Foxo6: A0A0G2K9I8, A6JJR8, Mapk8, Prkag2, Prmt1, Slc46a1, Stk11, Stk4 [KEGG]
- Signalling regulators without a cited paper, each inhibits Foxo6: A0A8I5ZMT2, Cdk2, Cdkn2b, Chuk, Ephb2, Mapk1, Nlk, Nlkl1, Setd7, Usp7 [KEGG]; Akt3 [KEGG, Reactome]
- Nfia represses transcription of Foxo6 [SIGNOR; PMID 31838646]
- Nfix represses transcription of Foxo6 [SIGNOR; PMID 31838646]
- Binding partners, no direction known: A0A0G2K2H2 [KEGG]; A0A0U5J7B5 [KEGG]; A6HNM3 [KEGG]; A6J4J4 [KEGG]; A6KGJ9 [KEGG]; Atg12 [KEGG]; Bcl2l11 [KEGG]; Bcl6 [KEGG]; Bnip3 [KEGG]; Cat [KEGG]; Ccnd1 [KEGG]; Ccng2 [KEGG]; Cdk1 [KEGG]; Cdkn1b [KEGG]; Cdkn2b [KEGG]; Cdkn2d [KEGG]; Depp1 [KEGG]; Etv6 [KEGG]; Faslg [KEGG]; Gabarap [KEGG]; Gadd45g [KEGG]; Gopc [KEGG]; Hexim1 [KEGG]; Klf2 [KEGG]; Pck1 [KEGG]; Plk4 [KEGG]; Rbl2 [KEGG]; S1pr1 [KEGG]; Slc12a9 [KEGG]; Slc25a22 [KEGG]
- Binding partners, no direction known: Slc33a1 [KEGG]; Smc3 [KEGG]; Sod2 [KEGG]; Trim29 [KEGG]; Tymp [KEGG]